MapMan bin: Protein homeostasis > protein quality control > ER Quality Control (ERQC) machinery > calnexin/calreticulin chaperone system > UDP-glucose glycoprotein glucosyltransferase (UGGT)
Species: Avicennia marina
Database: MapMan bin assignment (PLAZA 5.0)
Identifier: 19.1.1.1.2
Parent bin: Protein homeostasis > protein quality control > ER Quality Control (ERQC) machinery > calnexin/calreticulin chaperone system

Genes assigned to this bin (1):
- MSTRG.20304
